Organism: Xenopus tropicalis

Inferred computationally, by protein orthology, from the curated human pathway; names of forms and residue numbers follow that pathway's proteins.

Steps, following the curated links (steps without a link are placed after those that make their inputs):

Reaction 1: CYP11B2 oxidises 11DCORST to CORST
2 H+ + O2 + 11DCORST + 2 NADPH -> 2 NADP+ + CORST + H2O
Takes place in: mitochondrial matrix
Catalysed by: A0A6I8SR26 [mitochondrial inner membrane], steroid 11-beta-monooxygenase activity (EC 1.14.15.4)
Where:
  11DCORST = 11-deoxycorticosterone
  CORST = corticosterone
References, PMID: 1741400, 2592361
Next: step 2

Reaction 2: CYP11B2 18-hydroxylates CORST to 18HCORST
2 H+ + O2 + CORST + 2 NADPH -> 2 NADP+ + 18HCORST + H2O
Takes place in: mitochondrial matrix
Catalysed by: A0A6I8SR26 [mitochondrial inner membrane], steroid hydroxylase activity
Where:
  18HCORST = 18-hydroxycorticosterone
References, PMID: 2592361, 2256920
Next: step 3

Reaction 3: CYP11B2 oxidises 18HCORST to ALDO
2 H+ + O2 + 18HCORST + 2 NADPH -> 2 NADP+ + ALDO + 2 H2O
Takes place in: mitochondrial matrix
Catalysed by: A0A6I8SR26 [mitochondrial inner membrane], steroid hydroxylase activity
Where:
  ALDO = aldosterone
References, PMID: 2592361, 2256920

Reaction 4: CYP46A1 24-hydroxylates CHOL
CHOL [endoplasmic reticulum membrane] + H+ [cytosol] + O2 [cytosol] + NADPH [cytosol] -> 24OH-CHOL [endoplasmic reticulum membrane] + H2O [cytosol] + NADP+ [cytosol]
Catalysed by: CYP46A1 (cyp46a1.3) [endoplasmic reticulum membrane], cholesterol 24-hydroxylase activity (EC 1.14.14.25)
Where:
  CHOL = cholesterol
  24OH-CHOL = (24S)-24-hydroxycholesterol
References, PMID: 10377398, 14640697, 11969205

Reaction 5: CYP39A1 7-hydroxylates 24OH-CHOL
24OH-CHOL [endoplasmic reticulum membrane] + H+ [cytosol] + O2 [cytosol] + NADPH [cytosol] -> CHOL7a,24(S)DIOL [endoplasmic reticulum membrane] + H2O [cytosol] + NADP+ [cytosol]
Catalysed by: cyp39a1 [endoplasmic reticulum membrane], oxysterol 7-alpha-hydroxylase activity
Where:
  CHOL7a,24(S)DIOL = (24S)-7alpha,24-dihydroxycholesterol
References, PMID: 10748047
Leads on, in another pathway, to: Cholest-5-ene-3beta,7alpha,24(S)-triol + NAD+ => 4-cholesten-7alpha,24(S)-diol-3-one + NADH + H+

Reaction 6: CYP7B1 7-hydroxylates 25OH-CHOL
25OH-CHOL + H+ + O2 + NADPH -> H2O + CHOL3b,7a,25TRIOL + NADP+
Takes place in: cytosol
Catalysed by: Cytochrome P450 (CYP7B1 based) [endoplasmic reticulum membrane], oxysterol 7-alpha-hydroxylase activity
Where:
  25OH-CHOL = 25-hydroxycholesterol
  CHOL3b,7a,25TRIOL = 7alpha,25-dihydroxycholesterol
  Cytochrome P450 (CYP7B1 based) = any of CYP7B1, CYP7A1
References, PMID: 10588945
Follows, from another pathway: FXR binds bile acids

Reaction 7: CYP11B1 oxidises 11DCORT
2 H+ + O2 + 11DCORT + 2 NADPH -> CORT + 2 NADP+ + H2O
Takes place in: mitochondrial matrix
Catalysed by: A0A6I8SR26 [mitochondrial inner membrane], steroid 11-beta-monooxygenase activity (EC 1.14.15.4)
Activated by: POMC(138-176) [cytosol]
Where:
  11DCORT = 11-deoxycortisol
  CORT = cortisol
References, PMID: 9536209, 1741400, 2592361

Reaction 8: CYP11A1 cleaves 20a,22b-DHCHOL
2 CYP11A1:FDXR:FDX1,FDX1L (red.) [mitochondrial matrix] + 2 H+ [mitochondrial matrix] + 20a,22b-DHCHOL [mitochondrial inner membrane] + O2 [mitochondrial matrix] + 2 NADPH [mitochondrial matrix] -> 2 CYP11A1:FDXR:FDX1,FDX1L (ox.) [mitochondrial matrix] + 2 NADP+ [mitochondrial matrix] + PREG [mitochondrial matrix] + ISCAL [mitochondrial matrix] + 2 H2O [mitochondrial matrix]
Catalysed by: CYP11A1:FDXR:FDX1,FDX1L (red.) [mitochondrial matrix], cholesterol monooxygenase (side-chain-cleaving) activity (active unit: cyp11a1) (EC 1.14.15.6)
Where:
  CYP11A1:FDXR:FDX1,FDX1L (red.) = complex of FDXR, cyp11a1, Reduced Ferredoxin
  Reduced Ferredoxin = any of FDX1 (red.), FDX2 (reduced)
  FDX1 (red.) = complex of FDX1, (2Fe-2S)(1+)
  (2Fe-2S)(1+) = di-mu-sulfido-diiron(1+)
  FDX2 (reduced) = complex of (2Fe-2S)(1+), FDX2
  20a,22b-DHCHOL = (20R,22R)-20,22-dihydroxycholesterol
  CYP11A1:FDXR:FDX1,FDX1L (ox.) = complex of FDXR, cyp11a1, Oxidized Ferredoxin
  Oxidized Ferredoxin = any of FDX1 (ox.), FDX2 (oxidized)
  FDX1 (ox.) = complex of (2Fe-2S)2+, FDX1
  (2Fe-2S)2+ = di-mu-sulfido-diiron(2+)
  FDX2 (oxidized) = complex of (2Fe-2S)2+, FDX2
  PREG = pregnenolone
  ISCAL = 4-methylpentanal
References, PMID: 9578606, 3024157, 21636783
Follows, from another pathway: Oxidation of 22beta-hydroxycholesterol to 20alpha,22beta-hydroxycholesterol

Reaction 9: CYP7A1 7-hydroxylates CHOL
CHOL [endoplasmic reticulum membrane] + H+ [cytosol] + O2 [cytosol] + NADPH [cytosol] -> H2O [cytosol] + 7alpha-hydroxycholesterol [endoplasmic reticulum membrane] + NADP+ [cytosol]
Catalysed by: Cytochrome P450 (CYP7A1 based) [endoplasmic reticulum membrane], cholesterol 7-alpha-monooxygenase activity (EC 1.14.14.23)
Where:
  Cytochrome P450 (CYP7A1 based) = any of CYP7A1, CYP7B1
References, PMID: 12093894, 2384150, 12543708
Follows, from another pathway: FXR binds bile acids
Leads on, in another pathway, to: 7alpha-hydroxycholesterol is oxidized and isomerized to 4-cholesten-7alpha-ol-3-one

Reaction 10: CYP19A1 hydroxylates ANDST to E1
4 H+ + ANDST + 3 O2 + 3 NADPH -> E1 + 4 H2O + 4 H+ + 3 NADP+ + HCOOH
Takes place in: cytosol
Catalysed by: cyp19a1 [endoplasmic reticulum membrane], steroid hydroxylase activity
Where:
  ANDST = androst-4-ene-3,17-dione
  E1 = estrone
  HCOOH = formate
References, PMID: 8076586, 2171939
Follows, from another pathway: CYP17A1 cleaves 17aHPROG to ANDST
Leads on, in another pathway, to: HSD17B1 hydrogenates E1 to EST17b

Genes (sub-pathways included) (12): A0A6I8SR26, A0A803JLB1, cyp11a1, cyp19a1, cyp39a1, cyp46a1.3, cyp7a1, cyp7b1, fdx1, fdx2, fdxr, pomc

These steps make up the pathway: Endogenous sterols
Reactome R-XTR-211976; GO: sterol metabolic process (GO:0016125)

Parent pathway: Cytochrome P450 - arranged by substrate type
Sub-pathways:
- Sterols are 12-hydroxylated by CYP8B1

References, PMID: 15102545, 16872679, 16584116